Organism: Brassica oleracea
Source: PlantRegMap (part 5 of 7)

Genes with the motif in their promoter, continued:
LOC106313927, LOC106307518, LOC106335962, LOC106294709, LOC106338107, LOC106304777, LOC106334963, LOC106312372, LOC106336169, LOC106311620, LOC106339841, LOC106327424, LOC106336711, LOC106307130, LOC106303842, LOC106334364, LOC106305762, LOC106323884, LOC106306658, LOC106323534, LOC106307965, LOC106325046, LOC106312624, LOC106321727, LOC106313011,
LOC106312470, LOC106333222, LOC106328334, LOC106320971, LOC106307737, LOC106316260, LOC106335709, LOC106301327, LOC106293549, LOC106295321, LOC106334864, LOC106308149, LOC106342533, LOC106319311, LOC106344568, LOC106294499, LOC106294894, LOC106316521, LOC106332572, LOC106334134, LOC106315186, LOC106315485, LOC106317831, LOC106294614, LOC106343720,
LOC106315801, LOC106340974, LOC106345008, LOC106298145, LOC106310516, LOC106342035, LOC106334526, LOC106300320, LOC106332891, LOC106303482, LOC106339761, LOC106300228, LOC106306540, LOC106328094, LOC106318756, LOC106303359, LOC106321033, LOC106329108, LOC106343125, LOC106303749, LOC106324257, LOC106294544, LOC106311782, LOC106317238, LOC106341430,
LOC106325658, LOC106292799, LOC106316294, LOC106323821, LOC106322751, LOC106328290, LOC106295120, LOC106342742, LOC106293904, LOC106300436, LOC106340219, LOC106304044, LOC106313587, LOC106315395, LOC106297310, LOC106307781, LOC106296094, LOC106317908, LOC106298297, LOC106318358, LOC106329670, LOC106298854, LOC106302021, LOC106319078, LOC106300304,
LOC106311682, LOC106312258, LOC106323503, LOC106313732, LOC106315429, LOC106338193, LOC106341931, LOC106296102, LOC106329591, LOC106301685, LOC106320501, LOC106295397, LOC106342942, LOC106342501, LOC106318280, LOC106326044, LOC106342957, LOC106294769, LOC106307314, LOC106329336, LOC106325596, LOC106301980, LOC106327469, LOC106312856, LOC106315455,
LOC106312255, LOC106300067, LOC106303068, LOC106334304, LOC106295677, LOC106325318, LOC106313695, LOC106327028, LOC106320937, LOC106331590, LOC106324059, LOC106292619, LOC106326025, LOC106314062, LOC106300721, LOC106318126, LOC106321262, LOC106322547, LOC106322452, LOC106300219, LOC106310857, LOC106294832, LOC106301667, LOC106340604, LOC106318679,
LOC106326084, LOC106341390, LOC106297281, LOC106316658, LOC106292566, LOC106342088, LOC106333449, LOC106305789, LOC106333502, LOC106329770, LOC106341054, LOC106294647, LOC106309231, LOC106323984, LOC106307549, LOC106311624, LOC106323936, LOC106300192, LOC106296539, LOC106323798, LOC106336078, LOC106338572, LOC106320429, LOC106321299, LOC106294976,
LOC106332866, LOC106301346, LOC106304830, LOC106318695, LOC106341091, LOC106327947, LOC106325170, LOC106336712, LOC106342702, LOC106313730, LOC106330193, LOC106308941, LOC106316292, LOC106296571, LOC106341927, LOC106318538, LOC106332385, LOC106337349, LOC106315531, LOC106339429, LOC106322507, LOC106317974, LOC106336598, LOC106342009, LOC106303614,
LOC106315592, LOC106292722, LOC106342098, LOC106306459, LOC106309676, LOC106333134, LOC106298551, LOC106334965, LOC106341166, LOC106295648, LOC106293059, LOC106344013, LOC106343927, LOC106326029, LOC106317672, LOC106330947, LOC106314307, LOC106311485, LOC106322905, LOC106305382, LOC106332551, LOC106298994, LOC106328743, LOC106310854, LOC106310960,
LOC106309825, LOC106295175, LOC106309832, LOC106335868, LOC106307922, LOC106305129, LOC106321176, LOC106297005, LOC106336048, LOC106325566, LOC106326368, LOC106318550, LOC106331667, LOC106315660, LOC106305615, LOC106298879, LOC106301787, LOC106331824, LOC106296004, LOC106334027, LOC106328199, LOC106330672, LOC106294138, LOC106313679, LOC106339506,
LOC106327484, LOC106339715, LOC106333894, LOC106307582, LOC106325550, LOC106342643, LOC106331263, LOC106313487, LOC106309964, LOC106300746, LOC106325944, LOC106315673, LOC106311804, LOC106343424, LOC106332544, LOC106327359, LOC106342401, LOC106339757, LOC106298042, LOC106306035, LOC106337085, LOC106302924, LOC106317844, LOC106344570, LOC106294616,
LOC106334799, LOC106312731, LOC106298891, LOC106305419, LOC106312215, LOC106315854, LOC106339148, LOC106317540, LOC106312529, LOC106339586, LOC106310093, LOC106293454, LOC106292899, LOC106320236, LOC106304869, LOC106318408, LOC106334555, LOC106342932, LOC106332322, LOC106319394, LOC106344549, LOC106307261, LOC106335916, LOC106308048, LOC106335621,
LOC106334604, LOC106300471, LOC106335128, LOC106292456, LOC106296396, LOC106329372, LOC106301084, LOC106307354, LOC106333897, LOC106338077, LOC106320197, LOC106334475, LOC106334700, LOC106317982, LOC106337034, LOC106341348, LOC106317798, LOC106333348, LOC106313210, LOC106310532, LOC106338925, LOC106335921, LOC106315366, LOC106311961, LOC106331158,
LOC106312743, LOC106327251, LOC106314016, LOC106292634, LOC106303038, LOC106317539, LOC106316492, LOC106297940, LOC106297845, LOC106309927, LOC106322945, LOC106312188, LOC106297325, LOC106296328, LOC106322533, LOC106312757, LOC106343155, LOC106340571, LOC106342409, LOC106309009, LOC106310668, LOC106303836, LOC106315585, LOC106294182, LOC106313781,
LOC106340072, LOC106344655, LOC106337203, LOC106311749, LOC106304063, LOC106318335, LOC106326027, LOC106321142, LOC106318055, LOC106298328, LOC106307020, LOC106334476, LOC106321784, LOC106307403, LOC106323298, LOC106313393, LOC106301500, LOC106292666, LOC106344648, LOC106306292, LOC106310291, LOC106310043, LOC106333237, LOC106311389, LOC106306293,
LOC106307190, LOC106296272, LOC106336816, LOC106304090, LOC106308244, LOC106332165, LOC106331389, LOC106337496, LOC106305577, LOC106320014, LOC106336365, LOC106343666, LOC106337261, LOC106335416, LOC106307044, LOC106310181, LOC106318471, LOC106300296, LOC106318067, LOC106307727, LOC106306170, LOC106327048, LOC106343587, LOC106338860, LOC106313761,
LOC106320654, LOC106299722, LOC106324944, LOC106334991, LOC106324784, LOC106319046, LOC106301611, LOC106311677, LOC106321182, LOC106344959, LOC106293157, LOC106297787, LOC106302712, LOC106299011, LOC106339962, LOC106327749, LOC106341327, LOC106312124, LOC106336937, LOC106313986, LOC106319522, LOC106326169, LOC106333109, LOC106323521, LOC106326348,
LOC106317639, LOC106314630, LOC106332833, LOC106316568, LOC106344782, LOC106301120, LOC106329470, LOC106333991, LOC106293676, LOC106318934, LOC106321101, LOC106320171, LOC106339560, LOC106304202, LOC106331766, LOC106320866, LOC106335944, LOC106299844, LOC106294298, LOC106343508, LOC106327674, LOC106343997, LOC106298208, LOC106306256, LOC106329286,
LOC106303670, LOC106300775, LOC106314600, LOC106310169, LOC106341133, LOC106334975, LOC106313324, LOC106344847, LOC106305668, LOC106299923, LOC106332827, LOC106296955, LOC106317891, LOC106334796, LOC106343501, LOC106336584, LOC106315825, LOC106309664, LOC106306596, LOC106336649, LOC106295432, LOC106324778, LOC106340778, LOC106328405, LOC106325634,
LOC106342305, LOC106317654, LOC106316660, LOC106326707, LOC106323604, LOC106301520, LOC106307669, LOC106316865, LOC106308022, LOC106296942, LOC106316909, LOC106300712, LOC106302550, LOC106336949, LOC106342736, LOC106304541, LOC106294054, LOC106343113, LOC106328116, LOC106310443, LOC106322586, LOC106298283, LOC106339792, LOC106334053, LOC106315591,
LOC106300814, LOC106293383, LOC106326531, LOC106302751, LOC106334185, LOC106321354, LOC106310410, LOC106334734, LOC106310148, LOC106312302, LOC106313305, LOC106309739, LOC106343552, LOC106333817, LOC106303686, LOC106345082, LOC106318060, LOC106343691, LOC106325887, LOC106343124, LOC106336891, LOC106294640, LOC106341370, LOC106293533, LOC106299131,
LOC106332611, LOC106342100, LOC106341670, LOC106305973, LOC106330824, LOC106313958, LOC106303879, LOC106302253, LOC106304572, LOC106340513, LOC106306445, LOC106342232, LOC106316351, LOC106322671, LOC106311027, LOC106299056, LOC106328269, LOC106318844, LOC106342622, LOC106336695, LOC106326592, LOC106306184, LOC106306579, LOC106343091, LOC106337673,
LOC106330562, LOC106331624, LOC106325702, LOC106342581, LOC106337473, LOC106292491, LOC106295617, LOC106312128, LOC106326273, LOC106315850, LOC106343540, LOC106296765, LOC106342288, LOC106308011, LOC106344267, LOC106314064, LOC106325717, LOC106309602, LOC106296033, LOC106292840, LOC106302397, LOC106344482, LOC106308952, LOC106341043, LOC106314441,
LOC106296460, LOC106311751, LOC106294445, LOC106313500, LOC106335379, LOC106333706, LOC106317847, LOC106299474, LOC106307288, LOC106330280, LOC106331412, LOC106318246, LOC106343800, LOC106335997, LOC106298083, LOC106325052, LOC106311672, LOC106304767, LOC106294160, LOC106315613, LOC106325970, LOC106321425, LOC106322539, LOC106336012, LOC106322619,
LOC106335366, LOC106296073, LOC106339653, LOC106338197, LOC106317335, LOC106341422, LOC106334429, LOC106301813, LOC106293536, LOC106294781, LOC106320732, LOC106343401, LOC106299464, LOC106335385, LOC106338354, LOC106300653, LOC106296417, LOC106336135, LOC106334065, LOC106329334, LOC106322469, LOC106301777, LOC106336018, LOC106306583, LOC106337105,
LOC106336284, LOC106316895, LOC106311859, LOC106327189, LOC106308446, LOC106309628, LOC106332655, LOC106317052, LOC106305042, LOC106321465, LOC106316477, LOC106304505, LOC106340050, LOC106319298, LOC106295862, LOC106328424, LOC106301721, LOC106323210, LOC106298241, LOC106318024, LOC106311668, LOC106326923, LOC106317431, LOC106293700, LOC106324236,
LOC106317408, LOC106340283, LOC106293492, LOC106340760, LOC106340160, LOC106317832, LOC106333404, LOC106318276, LOC106344082, LOC106342625, LOC106297615, LOC106341304, LOC106306602, LOC106308152, LOC106325974, LOC106301115, LOC106316060, LOC106340164, LOC106331546, LOC106336559, LOC106325113, LOC106293394, LOC106339321, LOC106337073, LOC106337366,
LOC106337607, LOC106301833, LOC106337580, LOC106295501, LOC106299525, LOC106314482, LOC106325827, LOC106331688, LOC106305048, LOC106308421, LOC106305765, LOC106343784, LOC106317697, LOC106298298, LOC106315659, LOC106293717, LOC106334514, LOC106324770, LOC106323513, LOC106311590, LOC106303760, LOC106309058, LOC106300014, LOC106293853, LOC106332248,
LOC106331322, LOC106338174, LOC106306260, LOC106296295, LOC106295034, LOC106328264, LOC106338529, LOC106300833, LOC106314907, LOC106332082, LOC106313285, LOC106307498, LOC106316032, LOC106319136, LOC106344000, LOC106326807, LOC106304309, LOC106308103, LOC106337278, LOC106315884, LOC106324844, LOC106333148, LOC106315577, LOC106295176, LOC106328790,
LOC106312879, LOC106302283, LOC106339743, LOC106294463, LOC106326872, LOC106338280, LOC106338877, LOC106311279, LOC106319760, LOC106337279, LOC106299453, LOC106325115, LOC106323795, LOC106328880, LOC106304231, LOC106343505, LOC106301207, LOC106327563, LOC106312561, LOC106301614, LOC106296674, LOC106335024, LOC106320394, LOC106295882, LOC106341909,
LOC106336655, LOC106301742, LOC106313751, LOC106325936, LOC106338692, LOC106321383, LOC106333425, LOC106318386, LOC106296526, LOC106335500, LOC106312931, LOC106331137, LOC106318341, LOC106321604, LOC106306071, LOC106309650, LOC106332486, LOC106296445, LOC106311328, LOC106332992, LOC106342611, LOC106328362, LOC106301016, LOC106298238, LOC106312389,
LOC106344513, LOC106329341, LOC106311093, LOC106300749, LOC106325305, LOC106311844, LOC106324962, LOC106300185, LOC106317786, LOC106332809, LOC106315616, LOC106328605, LOC106316915, LOC106324112, LOC106325119, LOC106335428, LOC106333500, LOC106295728, LOC106315835, LOC106296188, LOC106315435, LOC106328326, LOC106307355, LOC106336682, LOC106324169,
LOC106335099, LOC106342582, LOC106342981, LOC106297522, LOC106301184, LOC106304641, LOC106343088, LOC106317990, LOC106299956, LOC106316258, LOC106306588, LOC106332825, LOC106299109, LOC106294793, LOC106294328, LOC106341878, LOC106318220, LOC106335521, LOC106296048, LOC106306296, LOC106327176, TRNAF-GAA, LOC106332053, LOC106332238, LOC106339037,
LOC106306060, LOC106336785, LOC106334712, LOC106297664, LOC106334766, LOC106304792, LOC106299159, LOC106316030, LOC106324598, LOC106306952, LOC106340247, LOC106317454, LOC106343500, LOC106327462, LOC106324349, LOC106320665, LOC106300021, LOC106338565, LOC106334587, LOC106300122, LOC106295636, LOC106319323, LOC106327302, LOC106293206, LOC106301298,
LOC106325770, LOC106327886, LOC106304136, LOC106317102, LOC106319560, LOC106302823, LOC106311173, LOC106336811, LOC106292317, LOC106318468, LOC106306153, LOC106319718, LOC106294930, LOC106327488, LOC106318852, LOC106304035, LOC106309758, LOC106328450, LOC106310168, LOC106309262, LOC106316374, LOC106341450, LOC106312272, LOC106321796, LOC106326586,
LOC106309831, LOC106324653, LOC106327806, LOC106306643, LOC106315315, LOC106295041, LOC106335403, LOC106316953, LOC106342734, LOC106296353, LOC106298148, LOC106326765, LOC106327918, LOC106319098, LOC106297152, LOC106313582, LOC106312127, LOC106309576, LOC106339611, LOC106343130, LOC106293141, TRNAS-GCU, LOC106298596, LOC106324666, LOC106324829,
LOC106313910, LOC106333481, LOC106333349, LOC106319086, LOC106300336, LOC106316105, LOC106333275, LOC106313092, LOC106312533, LOC106316619, LOC106327843, LOC106301760, LOC106310805, LOC106320800, LOC106328720, LOC106343473, LOC106306181, LOC106338584, LOC106309626, LOC106324508, LOC106324500, LOC106332595, LOC106302631, LOC106305213, LOC106307939,
LOC106297663, LOC106310863, LOC106304234, LOC106339583, LOC106299154, LOC106337468, LOC106322556, LOC106298639, LOC106329157, LOC106317909, LOC106327646, LOC106323326, LOC106299523, LOC106306753, LOC106308007, LOC106321416, LOC106300691, LOC106336641, TRNAP-AGG, LOC106306541, LOC106334753, LOC106336788, LOC106330758, LOC106306333, LOC106295308,
LOC106334930, LOC106325469, LOC106325140, LOC106297458, LOC106320415, LOC106324728, LOC106332180, LOC106315612, LOC106329342, LOC106331591, LOC106325673, LOC106328099, LOC106316357, LOC106297085, LOC106344914, LOC106310651, LOC106307613, LOC106308655, LOC106315686, LOC106303943, LOC106318068, LOC106324608, LOC106338411, LOC106341171, LOC106301928,
LOC106306740, LOC106332770, LOC106298688, LOC106304427, LOC106310420, LOC106343154, LOC106316616, LOC106319457, LOC106319289, LOC106303755, LOC106292583, LOC106328374, LOC106310521, LOC106319515, LOC106299544, LOC106335378, LOC106315581, LOC106337900, LOC106327262, LOC106307616, LOC106295492, LOC106337317, LOC106309548, LOC106319711, LOC106335597,
LOC106298939, LOC106301257, LOC106309631, LOC106293446, LOC106338975, LOC106313054, LOC106312806, LOC106292211, LOC106344143, LOC106319014, LOC106319508, LOC106341747, LOC106292904, LOC106335752, LOC106329237, LOC106321413, LOC106327833, LOC106341767, LOC106324640, LOC106341663, LOC106333274, LOC106326105, LOC106328964, LOC106326210, LOC106314621,
LOC106340327, LOC106293817, LOC106315769, LOC106327979, LOC106307111, LOC106304322, LOC106319911, LOC106317597, LOC106297298, LOC106297073, LOC106306358, LOC106312762, LOC106316878, LOC106307790, LOC106310024, LOC106326700, LOC106315136, LOC106316182, LOC106343287, LOC106311070, LOC106311131, LOC106332376, LOC106298375, LOC106310927, LOC106293272,
LOC106315137, LOC106303682, LOC106332879, LOC106334075, LOC106319012, LOC106331131, LOC106316147, LOC106334454, LOC106342751, LOC106327145, LOC106313249, LOC106319857, LOC106344542, LOC106337937, LOC106322826, LOC106309587, LOC106307405, LOC106306183, LOC106306028, LOC106317779, LOC106298391, LOC106337924, LOC106295209, LOC106310452, LOC106296574,
LOC106320412, LOC106339036, LOC106337309, LOC106327834, LOC106314151, LOC106292552, LOC106313788, LOC106320510, LOC106327300, LOC106336126, LOC106323811, LOC106328125, LOC106322624, LOC106307304, LOC106344018, LOC106316880, LOC106305234, LOC106309438, LOC106333023, LOC106315325, LOC106341042, LOC106300145, LOC106295208, LOC106318912, LOC106317923,
LOC106295369, LOC106316213, LOC106313353, LOC106344016, LOC106332150, LOC106296282, LOC106300947, LOC106294991, LOC106331518, LOC106319762, LOC106327923, LOC106302457, LOC106332019, LOC106312834, LOC106305057, LOC106303164, LOC106300988, LOC106343592, LOC106342550, LOC106325739, LOC106308258, LOC106318982, LOC106297099, LOC106321680, LOC106320296,
LOC106307802, LOC106334920, LOC106334999, LOC106295367, LOC106296323, LOC106335120, LOC106340866, LOC106313779, LOC106292871, LOC106344199, LOC106317681, LOC106305798, LOC106308369, LOC106319728, LOC106308967, LOC106312680, LOC106318932, LOC106340708, LOC106342158, LOC106313327, LOC106312368, LOC106318903, LOC106314611, LOC106333429, LOC106329983,
LOC106320700, LOC106332852, LOC106311497, LOC106342238, LOC106308460, LOC106295658, LOC106327340, LOC106310686, LOC106301584, LOC106333814, LOC106301561, LOC106298508, LOC106318766, LOC106309586, LOC106338462, LOC106339607, LOC106327376, LOC106294747, LOC106307930, LOC106336979, LOC106301155, LOC106308175, LOC106335641, LOC106307485, LOC106316575,
LOC106297998, LOC106337883, LOC106298078, LOC106324022, LOC106323840, LOC106328118, LOC106293785, LOC106324983, LOC106318267, LOC106302537, LOC106322486, LOC106318157, LOC106342119, LOC106313337, LOC106304755, LOC106313629, LOC106302069, LOC106337544, LOC106332708, LOC106329935, LOC106298439, LOC106299346, LOC106341911, LOC106332645, LOC106300053,
LOC106328080, LOC106328794, LOC106304027, LOC106344506, LOC106306151, LOC106298825, LOC106316306, TRNAQ-CUG, LOC106294099, LOC106310109, LOC106314375, LOC106306321, LOC106294887, LOC106295115, LOC106302008, LOC106326166, LOC106307188, LOC106333427, LOC106293127, LOC106298424, LOC106328156, LOC106308473, LOC106332410, LOC106300793, LOC106336124,
LOC106332815, LOC106328847, LOC106323541, LOC106322573, LOC106304171, LOC106293491, LOC106343002, LOC106321261, LOC106293887, LOC106327782, LOC106297014, LOC106319919, LOC106310648, LOC106329190, TRNAW-CCA, LOC106303658, LOC106293718, LOC106343101, LOC106331904, LOC106323069, LOC106297538, LOC106315379, LOC106298249, LOC106336841, LOC106320618,
LOC106331236, LOC106302047, LOC106343072, LOC106309753, LOC106311750, LOC106325459, LOC106292905, LOC106336583, LOC106313609, LOC106296402, LOC106340061, LOC106309277, LOC106308154, LOC106344036, LOC106312094, LOC106301233, LOC106317119, LOC106343047, LOC106335941, LOC106336342, LOC106336531, LOC106336879, LOC106343466, LOC106320208, LOC106319683,
LOC106321330, LOC106344663, LOC106310295, LOC106297124, LOC106318136, LOC106294618, LOC106306873, LOC106312062, LOC106341334, LOC106338089, LOC106292588, LOC106332263, LOC106326797, LOC106336553, LOC106324809, LOC106320390, LOC106295895, LOC106335197, LOC106294733, LOC106339463, LOC106341213, LOC106292253, LOC106340455, LOC106339035, LOC106306361,
LOC106324950, LOC106298625, LOC106337521, LOC106311842, LOC106294955, LOC106300286, LOC106334802, LOC106295605, LOC106336581, LOC106307789, LOC106302559, LOC106322124, LOC106342261, LOC106297607, LOC106296438, LOC106304985, LOC106307401, LOC106294030, LOC106313336, LOC106293091, LOC106314265, LOC106319269, LOC106319900, LOC106319181, LOC106340612,
LOC106327728, LOC106318164, LOC106333131, LOC106299282, LOC106312807, LOC106321410, LOC106305224, LOC106334360, LOC106319256, LOC106297186, LOC106325571, LOC106294745, LOC106325018, LOC106331442, LOC106315689, LOC106294650, LOC106330466, LOC106309031, LOC106335362, LOC106339804, LOC106307608, LOC106327582, LOC106300109, LOC106332715, LOC106339203,
LOC106310995, LOC106300674, LOC106340919, LOC106299679, LOC106340504, LOC106325987, LOC106337700, LOC106322119, LOC106310644, LOC106312653, LOC106341530, LOC106311080, LOC106343084, LOC106338179, LOC106314426, LOC106299169, LOC106335032, LOC106314929, LOC106306377, LOC106302893, LOC106336896, LOC106297322, LOC106298850, LOC106295450, LOC106331697,
LOC106320364, LOC106296398, LOC106320863, LOC106296828, LOC106344160, LOC106306841, LOC106318198, LOC106335373, LOC106330008, LOC106342325, LOC106314589, LOC106339875, LOC106301475, LOC106307373, LOC106295804, LOC106293980, LOC106306487, LOC106337356, LOC106298365, LOC106294120, LOC106319502, LOC106340637, LOC106337294, LOC106307423, LOC106339872,
LOC106328915, LOC106330639, LOC106310475, LOC106310889, LOC106295111, LOC106332734, LOC106340186, LOC106335609, LOC106325366, LOC106295328, LOC106294608, LOC106313583, LOC106308229, LOC106343456, LOC106305428, LOC106319280, LOC106294347, LOC106329434, LOC106300769, LOC106294352, LOC106297067, LOC106331700, LOC106336221, LOC106303698, LOC106338275,
LOC106340439, LOC106297736, LOC106335499, LOC106296217, LOC106317174, LOC106321464, LOC106332974, LOC106323214, LOC106293450, LOC106309323, LOC106321062, LOC106312157, LOC106342129, LOC106320970, LOC106322818, LOC106307628, LOC106329478, LOC106324085, LOC106302026, LOC106345078, LOC106305992, LOC106309200, LOC106343740, LOC106328814, LOC106311736,
LOC106309725, TRNAN-AUU, LOC106304545, LOC106296022, LOC106315840, LOC106343735, LOC106320588, LOC106316859, LOC106329841, LOC106315870, LOC106330275, LOC106305172, LOC106338714, LOC106312183, LOC106335841, LOC106337741, LOC106309489, LOC106342496, LOC106340113, LOC106296654, LOC106294344, LOC106301398, LOC106320151, LOC106307675, LOC106304673,
LOC106336930, LOC106317214, LOC106310134, LOC106328521, LOC106333925, LOC106334909, LOC106319265, LOC106335168, LOC106308097, LOC106307665, LOC106305584, LOC106316050, LOC106334814, LOC106330061, LOC106324466, LOC106306796, LOC106321515, LOC106312591, LOC106293820, LOC106318100, LOC106324552, LOC106308056, LOC106301002, LOC106321353, LOC106301244,
LOC106320256, LOC106343849, LOC106295631, LOC106342097, LOC106314661, LOC106302703, LOC106333549, LOC106332012, LOC106330130, LOC106292246, LOC106313120, LOC106315456, LOC106325648, LOC106337143, LOC106321334, LOC106302091, LOC106322607, LOC106328593, LOC106309491, LOC106312269, LOC106299280, LOC106332627, LOC106341984, LOC106296838, LOC106295046,
LOC106293370, LOC106328685, LOC106319359, LOC106293520, LOC106318404, LOC106332317, LOC106332876, LOC106300045, LOC106336690, LOC106301723, LOC106325683, LOC106328553, LOC106329610, LOC106318314, LOC106297102, LOC106299377, LOC106324989, LOC106292923, LOC106343655, LOC106326498, LOC106308071, LOC106326389, LOC106296609, LOC106335452, LOC106304434,
LOC106316823, LOC106326271, LOC106326925, LOC106313474, LOC106326559, LOC106339725, LOC106313399, LOC106331829, LOC106324086, LOC106300837, LOC106300005, LOC106315732, LOC106293899, LOC106296306, LOC106295712, LOC106325796, LOC106318339, LOC106302678, LOC106311221, LOC106306040, LOC106321551, LOC106295473, LOC106341949, LOC106314169, LOC106341971,
LOC106304508, LOC106311973, LOC106294541, LOC106323220, LOC106313417, LOC106322127, LOC106314450, LOC106325349, LOC106343571, LOC106305151, LOC106316584, LOC106318788, LOC106327114, LOC106309240, LOC106308542, LOC106325629, LOC106339635, LOC106316911, LOC106318558, LOC106342842, LOC106293225, LOC106292512, LOC106336494, LOC106325916, LOC106338561,
LOC106303627, LOC106293423, LOC106307008, LOC106313989, LOC106292580, LOC106307400, LOC106335163, LOC106300948, LOC106298963, LOC106305507, LOC106335159, LOC106298899, LOC106304672, LOC106308015, LOC106323252, LOC106304023, TRNAN-GUU, LOC106312997, LOC106328318, LOC106312639, LOC106300061, LOC106318148, LOC106310607, LOC106342612, LOC106323782,
LOC106313787, LOC106295297, LOC106318211, LOC106341570, LOC106341891, LOC106309314, LOC106315068, LOC106339164, LOC106335947, LOC106302467, LOC106305856, LOC106308922, LOC106310175, LOC106325214, LOC106314882, LOC106313769, LOC106300541, LOC106299537, LOC106335080, LOC106292470, LOC106326622, LOC106315779, LOC106340994, LOC106301903, LOC106319378,
LOC106341089, LOC106327875, LOC106301337, LOC106339209, LOC106295163, LOC106301391, LOC106342102, LOC106311646, LOC106322793, LOC106298132, LOC106322791, LOC106299163, LOC106330773, LOC106300389, LOC106297235, LOC106301649, LOC106321883, LOC106312037, LOC106342074, LOC106306506, LOC106319423, LOC106335919, LOC106318612, LOC106302325, LOC106327157,
LOC106308786, LOC106305697, LOC106321254, LOC106332851, LOC106335872, LOC106317680, LOC106310157, LOC106338754, LOC106294872, LOC106293417, LOC106298449, LOC106302683, LOC106310872, LOC106327516, LOC106340003, LOC106336095, LOC106306365, LOC106309849, LOC106301429, LOC106296994, LOC106309720, LOC106325316, LOC106343045, LOC106312866, LOC106328620,
LOC106334972, LOC106330200, LOC106322466, LOC106311069, LOC106310592, LOC106304058, LOC106332051, LOC106298286, LOC106318623, LOC106334226, LOC106342812, LOC106333776, LOC106342172, LOC106310689, LOC106337340, LOC106312564, LOC106326131, LOC106300427, LOC106304581, LOC106299217, LOC106325394, LOC106300044, LOC106325073, LOC106314211, LOC106313265,
LOC106330855, LOC106334949, LOC106334797, LOC106296315, LOC106331771, LOC106335364, LOC106315555, LOC106309524, LOC106337432, LOC106329400, LOC106309785, LOC106340815, LOC106294966, LOC106307719, LOC106293634, LOC106344972, LOC106344198, LOC106302867, LOC106302206, LOC106304138, LOC106341962, LOC106339856, LOC106327695, LOC106307212, LOC106339345

Regulon: LOC106296335 targets
